Tryptophan metabolism - Methylocystis parvus
KEGG pathway mpar00380
Organism: Methylocystis parvus (Prokaryotes > Bacteria > Alphaproteobacteria > Methylocystis)
The steps and any description are KEGG's general ones. This genome's genes are matched to them by orthology.
Only part of this genome's gene assignments is listed here.
Class: Metabolism > Amino acid metabolism

Reactions
5-Hydroxy-L-tryptophan => Serotonin. 5-Hydroxy-L-tryptophan <=> Serotonin + CO2 (R02701, EC 4.1.1.28). Catalysed by aromatic-L-amino-acid/L-tryptophan decarboxylase: F7D14_05135.
L-Tryptophan => Tryptamine. L-Tryptophan <=> Tryptamine + CO2 (R00685, EC 4.1.1.105, 4.1.1.28). Catalysed by aromatic-L-amino-acid/L-tryptophan decarboxylase: F7D14_05135.
(Indol-3-yl)acetamide => Indole-3-acetate. (Indol-3-yl)acetamide + H2O <=> Indole-3-acetate + Ammonia (R03096, EC 3.5.1.4). Catalysed by amidase: F7D14_14070.
3-Hydroxykynurenamine => 4,8-Dihydroxyquinoline. 3-Hydroxykynurenamine + Oxygen <=> 4,8-Dihydroxyquinoline + Ammonia + Hydrogen peroxide (R04907, EC 1.4.3.4). Catalysed by monoamine oxidase: F7D14_07660.
2-Oxoadipate => Glutaryl-CoA. 2-Oxoadipate + CoA + NAD+ <=> Glutaryl-CoA + CO2 + NADH + H+ (R01933, EC 1.2.1.-). Catalysed by dihydrolipoyl dehydrogenase: lpdA (F7D14_01030), F7D14_02350; 2-oxoglutarate dehydrogenase E2 component (dihydrolipoamide succinyltransferase): odhB (F7D14_03820).
Crotonoyl-CoA => (S)-3-Hydroxybutanoyl-CoA. (S)-3-Hydroxybutanoyl-CoA <=> Crotonoyl-CoA + H2O (R03026, EC 4.2.1.17). Catalysed by enoyl-CoA hydratase: F7D14_00015; 3-hydroxyacyl-CoA dehydrogenase / enoyl-CoA hydratase / 3-hydroxybutyryl-CoA epimerase: F7D14_10560.
(S)-3-Hydroxybutanoyl-CoA => Acetoacetyl-CoA. (S)-3-Hydroxybutanoyl-CoA + NAD+ <=> Acetoacetyl-CoA + NADH + H+ (R01975, EC 1.1.1.35). Catalysed by 3-hydroxyacyl-CoA dehydrogenase / enoyl-CoA hydratase / 3-hydroxybutyryl-CoA epimerase: F7D14_10560.
Acetoacetyl-CoA => Acetyl-CoA. 2 Acetyl-CoA <=> CoA + Acetoacetyl-CoA (R00238, EC 2.3.1.9). Catalysed by acetyl-CoA C-acetyltransferase: F7D14_01590, F7D14_10445, F7D14_10565.
5-Hydroxykynurenine => 5-Hydroxykynurenamine. 5-Hydroxykynurenamine + CO2 <=> 5-Hydroxykynurenine (R04909, EC 4.1.1.28). Catalysed by aromatic-L-amino-acid/L-tryptophan decarboxylase: F7D14_05135.
5-Hydroxykynurenamine => 4,6-Dihydroxyquinoline. 5-Hydroxykynurenamine + H2O + Oxygen <=> 4,6-Dihydroxyquinoline + Ammonia + Hydrogen peroxide + H2O (R04908, EC 1.4.3.4). Catalysed by monoamine oxidase: F7D14_07660.
Serotonin => 5-Hydroxyindoleacetaldehyde. Serotonin + H2O + Oxygen <=> 5-Hydroxyindoleacetaldehyde + Ammonia + Hydrogen peroxide (R02908, EC 1.4.3.4). Catalysed by monoamine oxidase: F7D14_07660.
Tryptamine => Indole-3-acetaldehyde. Tryptamine + H2O + Oxygen <=> Indole-3-acetaldehyde + Ammonia + Hydrogen peroxide (R02173, EC 1.4.3.4). Catalysed by monoamine oxidase: F7D14_07660.
